Organism: Schrenkiella parvula
Source: MapMan bin assignment (PLAZA 5.0)

Genes assigned to this bin (1):
- Sp1g37260

MapMan bin: Lipid metabolism > phytosterol biosynthesis > plant sterol pathway > sterol delta7 reductase
Identifier: 5.5.1.6
Parent bin: Lipid metabolism > phytosterol biosynthesis > plant sterol pathway
